Glycerolipid metabolism - Shewanella amazonensis
KEGG pathway saz00561
Organism: Shewanella amazonensis (Prokaryotes > Bacteria > other Gammaproteobacteria > Shewanella)
Projected from a reference pathway through KEGG orthologs, so not all of it need apply to this organism.
Class: Metabolism > Lipid metabolism

Reactions
sn-Glycerol 3-phosphate => 1-Acyl-sn-glycerol 3-phosphate. sn-Glycerol 3-phosphate + Acyl-CoA <=> 1-Acyl-sn-glycerol 3-phosphate + CoA (R00851, EC 2.3.1.15). Catalysed by glycerol-3-phosphate O-acyltransferase: Sama_3480.
1-Acyl-sn-glycerol 3-phosphate => Phosphatidate. Phosphatidate + CoA <=> 1-Acyl-sn-glycerol 3-phosphate + Acyl-CoA (R02241, EC 2.3.1.51). Catalysed by 1-acyl-sn-glycerol-3-phosphate acyltransferase: Sama_3139.
Glycerol => sn-Glycerol 3-phosphate. ATP + Glycerol <=> ADP + sn-Glycerol 3-phosphate (R00847, EC 2.7.1.30). Catalysed by glycerol kinase: Sama_0341.
Acyl phosphate + sn-Glycerol 3-phosphate => 1-Acyl-sn-glycerol 3-phosphate. Acyl phosphate + sn-Glycerol 3-phosphate <=> 1-Acyl-sn-glycerol 3-phosphate + Orthophosphate (R12241, EC 2.3.1.275). Catalysed by acyl phosphate:glycerol-3-phosphate acyltransferase: Sama_0828.
1,2-Diacyl-sn-glycerol => Phosphatidate. ATP + 1,2-Diacyl-sn-glycerol <=> ADP + Phosphatidate (R02240, EC 2.7.1.107). Catalysed by diacylglycerol kinase (ATP): Sama_1996.
D-Glycerate => 2-Phospho-D-glycerate. D-Glycerate + ATP <=> 2-Phospho-D-glycerate + ADP (R08572, EC 2.7.1.165). Catalysed by glycerate 2-kinase: Sama_3228.
Glycerol <=> D-Glyceraldehyde. Glycerol + NADP+ <=> D-Glyceraldehyde + NADPH + H+ (R01041, EC 1.1.1.2). Catalysed by alcohol dehydrogenase (NADP+): Sama_2709.
Acyl-[acyl-carrier protein] => Acyl phosphate. Acyl-[acyl-carrier protein] + Orthophosphate <=> Acyl phosphate + Acyl-carrier protein (R12240, EC 2.3.1.274). Catalysed by phosphate acyltransferase: Sama_1983.
